L-valine biosynthesis in Pseudohalioglobus lutimaris

Class: Amino-acid biosynthesis. Proteins placed by automatic annotation (unreviewed entries).

Sub-pathway: L-valine from pyruvate
Step 1 of 4: acetolactate synthase (EC 2.2.1.6). Genes: C0039_17235 (A0A2N5WZ26), C0039_17240 (A0A2N5WZ32)
  2 pyruvate + H(+) = (2S)-2-acetolactate + CO2 [RHEA:25249]
Step 2 of 4: ketol-acid reductoisomerase (NADP(+)) (EC 1.1.1.86); ketol-acid reductoisomerase [NAD(P)(+)] (EC 1.1.1.383). Genes: C0039_20765 (A0A2N5WWI6)
  (2R)-2,3-dihydroxy-3-methylbutanoate + NADP(+) = (2S)-2-acetolactate + NADPH + H(+) [RHEA:22068]
Step 3 of 4: dihydroxy-acid dehydratase (EC 4.2.1.9). Genes: ilvD (C0039_01550, A0A2N5X959)
  (2R)-2,3-dihydroxy-3-methylbutanoate = 3-methyl-2-oxobutanoate + H2O [RHEA:24809]
  (2R,3R)-2,3-dihydroxy-3-methylpentanoate = (S)-3-methyl-2-oxopentanoate + H2O [RHEA:27694]
Step 4 of 4: branched-chain-amino-acid transaminase (EC 2.6.1.42). Genes: C0039_09215 (A0A2N5X439)
  L-valine + 2-oxoglutarate = 3-methyl-2-oxobutanoate + L-glutamate [RHEA:24813]
  L-leucine + 2-oxoglutarate = 4-methyl-2-oxopentanoate + L-glutamate [RHEA:18321]
  L-isoleucine + 2-oxoglutarate = (S)-3-methyl-2-oxopentanoate + L-glutamate [RHEA:24801]
